CDP-diacylglycerol biosynthesis in Geomesophilobacter sediminis

Class: Phospholipid metabolism. Proteins placed by automatic annotation (unreviewed entries).

Sub-pathway: CDP-diacylglycerol from sn-glycerol 3-phosphate
Step 2 of 3: 1-acylglycerol-3-phosphate O-acyltransferase (EC 2.3.1.51). Genes: JFN93_13375 (A0A8J7JMC4)
  a 1-acyl-sn-glycero-3-phosphate + an acyl-CoA = a 1,2-diacyl-sn-glycero-3-phosphate + CoA [RHEA:19709]
Step 3 of 3: phosphatidate cytidylyltransferase (EC 2.7.7.41). Genes: JFN93_02010 (A0A8J7LXN7)
  a 1,2-diacyl-sn-glycero-3-phosphate + CTP + H(+) = a CDP-1,2-diacyl-sn-glycerol + diphosphate [RHEA:16229]
